A KEGG organism pathway
Organism: Peribacillus simplex (Prokaryotes > Bacteria > Bacilli > Peribacillus)
Projected from a reference pathway through KEGG orthologs, so not all of it need apply to this organism.

## Reactions
  L-Methionine => S-Adenosyl-L-methionine. Orthophosphate + Diphosphate + S-Adenosyl-L-methionine <=> ATP + L-Methionine + H2O (R00177, EC 2.5.1.6). Catalysed by S-adenosylmethionine synthetase: UP17_22035.
  3-Dehydroshikimate => 3,5-Dehydroshikimate. 3-Dehydroshikimate + NADP+ <=> 3,5-Dehydroshikimate + NADPH + H+ (R12885, EC 1.1.1.25). Catalysed by shikimate dehydrogenase: UP17_16870.

This pathway is Biosynthesis of various plant secondary metabolites - Peribacillus simplex.
KEGG pathway bsj00999
Class: Metabolism > Biosynthesis of other secondary metabolites
